# Amino acid metabolism > degradation > branched-chain amino acid > leucine > methylcrotonoyl-CoA carboxylase heterodimer > subunit beta

Organism: Glycine max
Source: MapMan bin assignment (PLAZA 5.0)

Genes assigned to this bin (2):
- LOC100777651 (methylcrotonoyl-CoA carboxylase beta chain, mitochondrial)
- LOC100791763 (methylcrotonoyl-CoA carboxylase beta chain, mitochondrial)

Identifier: 4.2.7.5.1.2
Parent bin: Amino acid metabolism > degradation > branched-chain amino acid > leucine > methylcrotonoyl-CoA carboxylase heterodimer
